pentose phosphate pathway

Organism: Brassica rapa FPsc
Source: Brapa_FPscCyc table of 20180702 (computationally predicted pathway/genome database)

Reaction steps:
[pentose phosphate pathway (oxidative branch) I]
1. D-glucopyranose 6-phosphate + NADP+ => 6-phospho D-glucono-1,5-lactone + NADPH + H+ (EC 1.1.1.49; GLU6PDEHYDROG-RXN)
   enzyme: NADP+-dependent glucose-6-phosphate dehydrogenase, encoded by Brara.F03216, Brara.G00863, Brara.G01496, Brara.H00658, Brara.H02067, Brara.H02824, Brara.I00285, Brara.J02118, Brara.K01152
2. 6-phospho D-glucono-1,5-lactone + H2O => H+ + D-gluconate 6-phosphate (EC 3.1.1.31; 6PGLUCONOLACT-RXN)
   enzyme: 6-phosphogluconolactonase, encoded by Brara.A02181, Brara.F00916, Brara.F02658, Brara.F02659, Brara.F02660, Brara.F02661, Brara.F02662, Brara.I00575, Brara.I05065
3. D-gluconate 6-phosphate + NADP+ => D-ribulose 5-phosphate + CO2 + NADPH (EC 1.1.1.44; RXN-9952)
   enzyme: 6-phosphogluconate dehydrogenase, decarboxylating, encoded by Brara.A03894, Brara.D01165, Brara.I01280
[pentose phosphate pathway (non-oxidative branch)]
4. D-ribulose 5-phosphate <=> D-xylulose 5-phosphate (EC 5.1.3.1; RIBULP3EPIM-RXN)
   enzyme: ribulose-phosphate 3-epimerase, encoded by Brara.C04253, Brara.I01223, Brara.J02535
5. D-ribulose 5-phosphate <=> D-ribose 5-phosphate (EC 5.3.1.6; RIB5PISOM-RXN)
   enzyme: ribose-5-phosphate isomerase, encoded by Brara.A03751, Brara.B01948, Brara.B03035, Brara.E03416, Brara.E03422, Brara.F03493, Brara.F03737
6. D-ribose 5-phosphate + D-xylulose 5-phosphate <=> D-sedoheptulose 7-phosphate + D-glyceraldehyde 3-phosphate (EC 2.2.1.1; 1TRANSKETO-RXN)
   enzyme: transketolase, encoded by Brara.D00143, Brara.E00493, Brara.G01897, Brara.I04190
   follows step 4
7. D-sedoheptulose 7-phosphate + D-glyceraldehyde 3-phosphate <=> β-D-fructofuranose 6-phosphate + D-erythrose 4-phosphate (EC 2.2.1.2; TRANSALDOL-RXN)
   enzyme: transaldolase, encoded by Brara.B00492, Brara.C00562, Brara.D00143, Brara.E00493, Brara.F00870, Brara.I04190, Brara.J02094
8. D-erythrose 4-phosphate + D-xylulose 5-phosphate <=> β-D-fructofuranose 6-phosphate + D-glyceraldehyde 3-phosphate (EC 2.2.1.1; 2TRANSKETO-RXN)
   enzyme: transketolase, encoded by Brara.D00143, Brara.E00493, Brara.G01897, Brara.I04190

Genes (39): Brara.F03216, Brara.G00863, Brara.G01496, Brara.H00658, Brara.H02067, Brara.H02824, Brara.I00285, Brara.J02118, Brara.K01152, Brara.A02181, Brara.F00916, Brara.F02658, Brara.F02659, Brara.F02660, Brara.F02661, Brara.F02662, Brara.I00575, Brara.I05065, Brara.A03894, Brara.D01165, Brara.I01280, Brara.C04253, Brara.I01223, Brara.J02535, Brara.A03751, Brara.B01948, Brara.B03035, Brara.E03416, Brara.E03422, Brara.F03493, Brara.F03737, Brara.D00143, Brara.E00493, Brara.G01897, Brara.I04190, Brara.B00492, Brara.C00562, Brara.F00870, Brara.J02094

Identifier: PENTOSE-P-PWY
Synonyms: pentose shunt; hexose monophosphate shunt; phosphogluconate pathway; superpathway of oxidative and non-oxidative branches of pentose phosphate pathway
Pathway class: Pentose Phosphate Pathways
Sub-pathways: pentose phosphate pathway (non-oxidative branch); pentose phosphate pathway (oxidative branch) I
Evidence in the reference record: computational

Summary (from the reference record of this pathway):
General Information: The pentose phosphate pathway is an alternative way of oxidizing glucose. This oxidation is coupled with NADPH synthesis. The pathway has two primary reaction sequences: the pentose phosphate pathway (oxidative branch) I and the pentose phosphate pathway (non-oxidative branch). In the former, β-D-glucose 6-phosphate is oxidized to D-ribulose 5-phosphate; this step is the source of reducing equivalents for biosynthesis reactions in the shape of NADPH. The subsequent non-oxidative portion represents a series of transaldolase and transketolase reactions, in which D-ribulose 5-phosphate is converted into β-D-fructofuranose 6-phosphate and D-glyceraldehyde 3-phosphate. As a result this pathway is a source of reducing power and is also important for the conversion of hexoses to pentoses. This pathway is usually understood to be cytosolic. However, it was shown in spinach that the complete set of pentose phosphate pathway enzymes could be found in the chloroplasts of leaf cells, whereas only enzymes covering the first two steps of the pathway could be found in the cytosol [PMID 12228497].
